5-phospho-alpha-D-ribose 1-diphosphate biosynthesis in Nocardia colli

Class: Metabolic intermediate biosynthesis. Proteins placed by automatic annotation (unreviewed entries).

Sub-pathway: 5-phospho-alpha-D-ribose 1-diphosphate from D-ribose 5-phosphate (route I)
Step 1 of 1: ribose-phosphate diphosphokinase (EC 2.7.6.1). Genes: prs (F3087_12750, A0A5N0EIP8)
  D-ribose 5-phosphate + ATP = 5-phospho-alpha-D-ribose 1-diphosphate + AMP + H(+) [RHEA:15609]
